Triacylglycerol biosynthesis in Entamoeba histolytica HM-1:IMSS

Class: Glycerolipid metabolism. Proteins placed by automatic annotation (unreviewed entries).

Member: diacylglycerol O-acyltransferase (EC 2.3.1.20); long-chain-alcohol O-fatty-acyltransferase (EC 2.3.1.75). Genes: EHI_113590 (B1N4L3)
  an acyl-CoA + a 1,2-diacyl-sn-glycerol = a triacyl-sn-glycerol + CoA [RHEA:10868]
  a long chain fatty alcohol + a fatty acyl-CoA = a long-chain alcohol wax ester + CoA [RHEA:38443]
